Organism: Petunia axillaris
Source: MapMan bin assignment (PLAZA 5.0)

Transcription factor (3):
Peaxi162Scf00001g00599, Peaxi162Scf00038g01818, Peaxi162Scf00377g00925

Regulatory factor (2):
Peaxi162Scf00051g00034, Peaxi162Scf00263g00147

Regulatory factor (1):
Peaxi162Scf00643g00544

E3 ubiquitin protein ligase (2):
Peaxi162Scf00141g01117 Peaxi162Scf00141g01119

MapMan bin: Cell cycle organisation > germline development > male germ cell division
Identifier: 13.7.1
Parent bin: Cell cycle organisation > germline development
Child terms with annotated genes: Cell cycle organisation > germline development > male germ cell division > transcription factor (DUO1) (3); Cell cycle organisation > germline development > male germ cell division > regulatory factor (DAZ) (2); Cell cycle organisation > germline development > male germ cell division > regulatory factor (DUO3) (1); Cell cycle organisation > germline development > male germ cell division > E3 ubiquitin protein ligase (APD) (2)
